7,8-dihydroneopterin triphosphate biosynthesis in Senegalimassilia faecalis

Class: Cofactor biosynthesis. Proteins placed by automatic annotation (unreviewed entries).

Sub-pathway: 7,8-dihydroneopterin triphosphate from GTP
Step 1 of 1: GTP cyclohydrolase I (EC 3.5.4.16). Genes: folE (ET524_04435, A0A4Q2K263)
  GTP + H2O = 7,8-dihydroneopterin 3'-triphosphate + formate + H(+) [RHEA:17473]
